Asparagine biosynthesis in Paraliobacillus zengyii X-1125

Genome GCF_003268595.1 (Bacilli); 1 of 2 orthologous groups present.

- AsnB, Asparagine synthetase B (glutamine-hydrolyzing) (COG0367; EC 6.3.5.4): DM447_RS04710 (WP_112180122.1, 615 aa), DM447_RS13355 (WP_112181692.1, 638 aa), DM447_RS15325 (WP_112182061.1, 639 aa)
  L-aspartate + L-glutamine + ATP + H2O = L-asparagine + L-glutamate + AMP + diphosphate + H(+)
Not found in this genome: AsnA (COG2502)
